Organism: Microvirga flocculans. Proteins placed by automatic annotation (unreviewed entries).

Member: 4-hydroxybenzoate polyprenyltransferase (EC 2.5.1.39). Genes: ubiA (GGR34_001739, A0A7W6IEP6)
  all-trans-octaprenyl diphosphate + 4-hydroxybenzoate = 4-hydroxy-3-(all-trans-octaprenyl)benzoate + diphosphate [RHEA:27782]
Member: 2-methoxy-6-polyprenyl-1,4-benzoquinol methylase (EC 2.1.1.201); demethylmenaquinone methyltransferase (EC 2.1.1.163). Genes: ubiE (GGR34_000329, A0A7W6N6R3)
  a 2-methoxy-6-(all-trans-polyprenyl)benzene-1,4-diol + S-adenosyl-L-methionine = a 5-methoxy-2-methyl-3-(all-trans-polyprenyl)benzene-1,4-diol + S-adenosyl-L-homocysteine + H(+) [RHEA:28286]
  a 2-demethylmenaquinol + S-adenosyl-L-methionine = a menaquinol + S-adenosyl-L-homocysteine + H(+) [RHEA:42640]
Member: 3-demethylubiquinol 3-O-methyltransferase (EC 2.1.1.64); 2-polyprenyl-6-hydroxyphenol methylase (EC 2.1.1.222). Genes: ubiG (GGR34_002296, A0A7W6IFQ4)
  a 3-demethylubiquinol + S-adenosyl-L-methionine = a ubiquinol + S-adenosyl-L-homocysteine + H(+) [RHEA:44380]
  a 3-(all-trans-polyprenyl)benzene-1,2-diol + S-adenosyl-L-methionine = a 2-methoxy-6-(all-trans-polyprenyl)phenol + S-adenosyl-L-homocysteine + H(+) [RHEA:31411]
Other members. Genes: GGR34_000328 (A0A7W6ID93), GGR34_003044 (A0A7W6IH48), GGR34_003223 (A0A7W6II45)

Pathway: ubiquinone biosynthesis (cofactor biosynthesis) in Microvirga flocculans.
